# Mismatch repair - Candidatus Dehalogenimonas loeffleri
KEGG pathway dlf03430
Organism: Candidatus Dehalogenimonas loeffleri (Prokaryotes > Bacteria > Chloroflexota > Dehalogenimonas)
Projected from a reference pathway through KEGG orthologs, so not all of it need apply to this organism.
Only part of this genome's gene assignments is listed here.
Class: Genetic Information Processing > Replication and repair

DNA mismatch repair (MMR) is a highly conserved biological pathway that plays a key role in maintaining genomic stability. MMR corrects DNA mismatches generated during DNA replication, thereby preventing mutations from becoming permanent in dividing cells. MMR also suppresses homologous recombination and was recently shown to play a role in DNA damage signaling. Defects in MMR are associated with genome-wide instability, predisposition to certain types of cancer including HNPCC, resistance to certain chemotherapeutic agents, and abnormalities in meiosis and sterility in mammalian systems. The Escherichia coli MMR pathway has been extensively studied and is well characterized. In E. coli, the mismatch-activated MutS-MutL-ATP complex licenses MutH to incise the nearest unmethylated GATC sequence. UvrD and an exonuclease generate a gap. This gap is filled by pol III and DNA ligase. The GATC sites are then methylated by Dam. Several human MMR proteins have been identified based on their homology to E. coli MMR proteins. These include human homologs of MutS and MutL. Although E. coli MutS and MutL proteins are homodimers, human MutS and MutL homologs are heterodimers. The role of hemimethylated dGATC sites as a signal for strand discrimination is not conserved from E. coli to human. Human MMR is presumed to be nick-directed in vivo, and is thought to discriminate daughter and template strands using a strand-specific nick.

## Genes
* ligA (V8247_08515): DNA ligase (NAD+) [K01972; EC 6.5.1.2]
* holA (V8247_02605): DNA polymerase III subunit delta [K02340; EC 2.7.7.7]
* holB (V8247_08265): DNA polymerase III subunit delta' [K02341; EC 2.7.7.7]
* dnaX (V8247_06995): DNA polymerase III subunit gamma/tau [K02343; EC 2.7.7.7]
* ssb (V8247_07955): single-strand DNA-binding protein [K03111]
* mutS (V8247_00560): DNA mismatch repair protein MutS [K03555]
* mutL (V8247_07010): DNA mismatch repair protein MutL [K03572]
* recJ (V8247_00985): single-stranded-DNA-specific exonuclease [K07462; EC 3.1.-.-]
